CTP biosynthesis via de novo pathway in Parasedimentitalea huanghaiensis

Class: Pyrimidine metabolism. Proteins placed by automatic annotation (unreviewed entries).

Sub-pathway: UDP from UMP (UMPK route)
Step 1 of 1: UMP kinase (EC 2.7.4.22). Genes: pyrH (GO984_01040, A0A6L6W9L3)
  UMP + ATP = UDP + ADP [RHEA:24400]

Sub-pathway: CTP from UDP
Step 2 of 2: CTP synthase (glutamine hydrolyzing) (EC 6.3.4.2). Genes: pyrG (GO984_09825, A0A6L6WF99)
  UTP + L-glutamine + ATP + H2O = CTP + L-glutamate + ADP + phosphate + 2 H(+) [RHEA:26426]
  L-glutamine + H2O = L-glutamate + NH4(+) [RHEA:15889]
  UTP + NH4(+) + ATP = CTP + ADP + phosphate + 2 H(+) [RHEA:16597]
